Glycine biosynthesis in Actinoplanes digitatis

Class: Amino-acid biosynthesis. Proteins placed by automatic annotation (unreviewed entries).

Sub-pathway: glycine from L-serine
Step 1 of 1: glycine hydroxymethyltransferase (EC 2.1.2.1). Genes: glyA (BJ971_007325, A0A7W7I5N4), glyA (BJ971_000734, A0A7W7MMN9), glyA (BJ971_002531, A0A7W7MPX1)
  (6R)-5,10-methylene-5,6,7,8-tetrahydrofolate + glycine + H2O = (6S)-5,6,7,8-tetrahydrofolate + L-serine [RHEA:15481]
